Coenzyme A biosynthesis in Aquaticitalea lipolytica

Class: Cofactor biosynthesis. Proteins placed by automatic annotation (unreviewed entries).

Sub-pathway: CoA from (R)-pantothenate
Step 1 of 5: pantothenate kinase (EC 2.7.1.33). Genes: coaX (GCM10011531_08880, A0A8J2XFX3)
  (R)-pantothenate + ATP = (R)-4'-phosphopantothenate + ADP + H(+) [RHEA:16373]
Step 3 of 5: phosphopantothenoylcysteine decarboxylase (EC 4.1.1.36); phosphopantothenate--cysteine ligase (CTP) (EC 6.3.2.5). Genes: coaBC (GCM10011531_17210, A0A8J2TQE4)
  N-[(R)-4-phosphopantothenoyl]-L-cysteine + H(+) = (R)-4'-phosphopantetheine + CO2 [RHEA:16793]
  (R)-4'-phosphopantothenate + L-cysteine + CTP = N-[(R)-4-phosphopantothenoyl]-L-cysteine + CMP + diphosphate + H(+) [RHEA:19397]
Step 4 of 5: pantetheine-phosphate adenylyltransferase (EC 2.7.7.3). Genes: coaD (GCM10011531_06430, A0A8J2TL62)
  (R)-4'-phosphopantetheine + ATP + H(+) = 3'-dephospho-CoA + diphosphate [RHEA:19801]
Step 5 of 5: dephospho-CoA kinase (EC 2.7.1.24). Genes: coaE (GCM10011531_17120, A0A8J2TQX1)
  3'-dephospho-CoA + ATP = ADP + CoA + H(+) [RHEA:18245]
